L-isoleucine biosynthesis in Mumia zhuanghuii

Class: Amino-acid biosynthesis. Proteins placed by automatic annotation (unreviewed entries).

Sub-pathway: 2-oxobutanoate from L-threonine
Step 1 of 1: threonine ammonia-lyase (EC 4.3.1.19). Genes: ilvA (FHE65_12140, A0A5C4MQ28), ilvA (FE697_001690, A0A5Q6S2S0)
  L-threonine = 2-oxobutanoate + NH4(+) [RHEA:22108]

Sub-pathway: 2-oxobutanoate from pyruvate
Step 1 of 3: (R)-citramalate synthase (EC 2.3.3.21). Genes: FHE65_28820 (A0A5C4M7D1), FE697_015770 (A0A5Q6RQT6)
  pyruvate + acetyl-CoA + H2O = (3R)-citramalate + CoA + H(+) [RHEA:19045]

Sub-pathway: L-isoleucine from 2-oxobutanoate
Step 1 of 4: acetolactate synthase (EC 2.2.1.6). Genes: FHE65_34365 (A0A5C4M6E7), ilvN (FHE65_34360, A0A5C4M6F2), ilvN (FE697_015680, A0A5Q6RQS4), FE697_015675 (A0A5Q6RQX7)
  2 pyruvate + H(+) = (2S)-2-acetolactate + CO2 [RHEA:25249]
Step 2 of 4: ketol-acid reductoisomerase (NADP(+)) (EC 1.1.1.86); ketol-acid reductoisomerase [NAD(P)(+)] (EC 1.1.1.383). Genes: ilvC (FHE65_34355, A0A5C4M5Q7), ilvC (FE697_015685, A0A5Q6RQS0)
  (2R)-2,3-dihydroxy-3-methylbutanoate + NADP(+) = (2S)-2-acetolactate + NADPH + H(+) [RHEA:22068]
  (2R,3R)-2,3-dihydroxy-3-methylpentanoate + NADP(+) = (S)-2-ethyl-2-hydroxy-3-oxobutanoate + NADPH + H(+) [RHEA:13493]
Step 3 of 4: dihydroxy-acid dehydratase (EC 4.2.1.9). Genes: ilvD (FHE65_27025, A0A5C4MBT9)
  (2R)-2,3-dihydroxy-3-methylbutanoate = 3-methyl-2-oxobutanoate + H2O [RHEA:24809]
  (2R,3R)-2,3-dihydroxy-3-methylpentanoate = (S)-3-methyl-2-oxopentanoate + H2O [RHEA:27694]
Step 3 of 4: dihydroxy-acid dehydratase (EC 4.2.1.9). Genes: ilvD (FE697_015670, A0A5Q6RQR7)
  (2R,3R)-2,3-dihydroxy-3-methylpentanoate = (S)-3-methyl-2-oxopentanoate + H2O [RHEA:27694]
  (2R)-2,3-dihydroxy-3-methylbutanoate = 3-methyl-2-oxobutanoate + H2O [RHEA:24809]
Step 4 of 4: branched-chain-amino-acid transaminase (EC 2.6.1.42). Genes: FHE65_28835 (A0A5C4M4D2)
  L-isoleucine + 2-oxoglutarate = (S)-3-methyl-2-oxopentanoate + L-glutamate [RHEA:24801]
  L-valine + 2-oxoglutarate = 3-methyl-2-oxobutanoate + L-glutamate [RHEA:24813]
  L-leucine + 2-oxoglutarate = 4-methyl-2-oxopentanoate + L-glutamate [RHEA:18321]
Step 4 of 4: branched-chain-amino-acid transaminase (EC 2.6.1.42). Genes: FE697_015740 (A0A5Q6RQX9)
  L-valine + 2-oxoglutarate = 3-methyl-2-oxobutanoate + L-glutamate [RHEA:24813]
  L-leucine + 2-oxoglutarate = 4-methyl-2-oxopentanoate + L-glutamate [RHEA:18321]
  L-isoleucine + 2-oxoglutarate = (S)-3-methyl-2-oxopentanoate + L-glutamate [RHEA:24801]
